FMN biosynthesis in Lactococcus garvieae Lg2

Class: Cofactor biosynthesis. Proteins placed by automatic annotation (unreviewed entries).

Sub-pathway: FMN from riboflavin (ATP route)
Step 1 of 1: riboflavin kinase (EC 2.7.1.26); FAD synthase (EC 2.7.7.2). Genes: LCGL_1304 (F9VEL3)
  riboflavin + ATP = FMN + ADP + H(+) [RHEA:14357]
  FMN + ATP + H(+) = FAD + diphosphate [RHEA:17237]
